Clusters of the STRING functional association network
Organism: Galdieria sulphuraria

Chorismate biosynthetic process: Gasu_21930, Gasu_01510, Gasu_30570, Gasu_49560, Gasu_30830, Gasu_04180
Lysine biosynthesis: Gasu_13460, Gasu_05900, Gasu_45520, Gasu_31010, Gasu_06920
Histidine metabolic process, and L-phosphoserine phosphatase activity: Gasu_42810, Gasu_26080, Gasu_03320, Gasu_59440, Gasu_40470, Gasu_22460, Gasu_59090, Gasu_17210, Gasu_11050, Gasu_09260
Histidine metabolic process: Gasu_26080, Gasu_03320, Gasu_22460, Gasu_17210, Gasu_11050
Translation initiation factor activity: Gasu_25100, Gasu_20850, Gasu_16230, Gasu_11600, Gasu_59670, Gasu_25540, Gasu_19990, Gasu_16220, Gasu_09810, Gasu_62470, Gasu_59390, Gasu_49330, Gasu_37130, Gasu_32290, Gasu_27750, Gasu_22270, Gasu_14930, Gasu_12620, Gasu_59220, Gasu_52990, Gasu_54400, Gasu_50700, Gasu_37400, Gasu_27420, Gasu_25250, Gasu_22630, Gasu_18450, Gasu_16390, Gasu_14760, Gasu_15580
Branched-chain amino acid biosynthetic process, and LeuA allosteric (dimerisation) domain: Gasu_39250, Gasu_04390, Gasu_43500, Gasu_35310, Gasu_09410, Gasu_43520, Gasu_38460, Gasu_34040, Gasu_12440, Gasu_08260, Gasu_53750, Gasu_48120, ilvB, Gasu_40740, Gasu_09880, Gasu_03710
Valine, leucine and isoleucine biosynthesis, and Valine biosynthetic process: Gasu_39250, Gasu_09410, Gasu_53750, ilvB, Gasu_40740, Gasu_09880, Gasu_03710
C5-Branched dibasic acid metabolism, and FAD-linked oxidase, C-terminal: Gasu_04390, Gasu_43500, Gasu_43520, Gasu_38460, Gasu_48120
Formation of cytoplasmic translation initiation complex, and RNA-binding domain, S1, IF1 type: Gasu_25100, Gasu_20850, Gasu_59670, Gasu_19990, Gasu_16220, Gasu_09810, Gasu_59390, Gasu_49330, Gasu_37130, Gasu_27750, Gasu_22270, Gasu_14930, Gasu_59220, Gasu_52990, Gasu_50700, Gasu_27420, Gasu_25250, Gasu_22630, Gasu_18450, Gasu_14760
Arginine biosynthetic process, and Biotin metabolism: Gasu_05650, Gasu_52480, argB, Gasu_12950, Gasu_00120, Gasu_30780, Gasu_42400, Gasu_25400, Gasu_22570, Gasu_09530, Gasu_05180, Gasu_03220
Arginine biosynthetic process: Gasu_05650, argB, Gasu_00120, Gasu_30780, Gasu_25400, Gasu_05180
Formation of cytoplasmic translation initiation complex: Gasu_25100, Gasu_59670, Gasu_19990, Gasu_16220, Gasu_09810, Gasu_49330, Gasu_22270, Gasu_59220, Gasu_52990, Gasu_50700, Gasu_27420, Gasu_22630, Gasu_18450, Gasu_14760
Glutamine amidotransferase type 2 domain, and Ammonia transport: GltB, Gasu_24830, Gasu_04660, Gasu_37790, Gasu_05350
Proline metabolic process, and Succinate semialdehyde dehydrogenase: Gasu_33730, Gasu_21370, Gasu_12380, Gasu_37950, Gasu_18020, Gasu_47430, Gasu_37310, Gasu_28040, Gasu_55350, Gasu_45950, Gasu_06060, Gasu_00030
Proline metabolism, and Pyrroline-5-carboxylate reductase: Gasu_33730, Gasu_12380, Gasu_37950, Gasu_18020, Gasu_45950
Eukaryotic 43S preinitiation complex: Gasu_25100, Gasu_59670, Gasu_50700, Gasu_18450, Gasu_14760
Sulfur metabolism, and Sulfur amino acid biosynthetic process: Gasu_55380, Gasu_34920, Gasu_25460, Gasu_12610, Gasu_09200, Gasu_07910, Gasu_62290, Gasu_54140, Gasu_43310, Gasu_42650, Gasu_58810, Gasu_46810, Gasu_27710, Gasu_25860, Gasu_24750, Gasu_18090, Gasu_10540, Gasu_07630, Gasu_08440, Gasu_08490, Gasu_60440, Gasu_48740, Gasu_39980, Gasu_39000, Gasu_38670, Gasu_26990, Gasu_21070, Gasu_16130, Gasu_00750
Sulfur metabolism, and Sulfur amino acid biosynthetic process: Gasu_55380, Gasu_34920, Gasu_25460, Gasu_09200, Gasu_07910, Gasu_62290, Gasu_42650, Gasu_58810, Gasu_46810, Gasu_27710, Gasu_25860, Gasu_24750, Gasu_18090, Gasu_10540, Gasu_07630, Gasu_08440, Gasu_08490, Gasu_60440, Gasu_39980, Gasu_39000, Gasu_38670, Gasu_21070, Gasu_16130, Gasu_00750
Sulfur metabolism, and Cysteine formation from homocysteine: Gasu_25460, Gasu_09200, Gasu_07910, Gasu_42650, Gasu_58810, Gasu_46810, Gasu_27710, Gasu_25860, Gasu_24750, Gasu_10540, Gasu_07630, Gasu_08490, Gasu_60440, Gasu_39980, Gasu_38670, Gasu_21070, Gasu_16130, Gasu_00750
Cysteine metabolic process, and Flavodoxin: Gasu_25460, Gasu_07910, Gasu_58810, Gasu_27710, Gasu_24750, Gasu_10540, Gasu_07630, Gasu_60440, Gasu_38670, Gasu_21070, Gasu_00750
Transsulfuration, and Flavodoxin: Gasu_58810, Gasu_27710, Gasu_24750, Gasu_07630, Gasu_60440, Gasu_00750
Cysteine formation from homocysteine, and S-methyltransferase activity: Gasu_25460, Gasu_07910, Gasu_10540, Gasu_38670, Gasu_21070
Sulfate assimilation, and MetI-like superfamily: Gasu_09200, Gasu_42650, Gasu_46810, Gasu_08490, Gasu_39980, Gasu_16130
Serine O-acetyltransferase, and L-threonine ammonia-lyase activity: Gasu_12610, Gasu_54140, Gasu_43310, Gasu_48740, Gasu_26990
Phosphoglycerate dehydrogenase activity, and Phosphoribulokinase/uridine kinase: rbcL, Gasu_20140, Gasu_01690, Gasu_01520, Gasu_39840, Gasu_15570, Gasu_11390
Pantothenate and CoA biosynthesis, and Vitamin B6 metabolism: Gasu_54240, Gasu_43940, Gasu_38980, Gasu_22790, Gasu_13400, Gasu_28840, Gasu_45560, Gasu_12160, Gasu_05620, Gasu_00430, Gasu_62590, Gasu_16440, Gasu_09660
Vitamin B6 metabolism, and Pantothenate metabolic process: Gasu_54240, Gasu_43940, Gasu_38980, Gasu_13400, Gasu_12160, Gasu_00430, Gasu_16440, Gasu_09660
Coenzyme A biosynthetic process: Gasu_22790, Gasu_28840, Gasu_45560, Gasu_05620, Gasu_62590
Valine, leucine and isoleucine degradation, and Propanoate metabolism: Gasu_50070, Gasu_38940, Gasu_28170, Gasu_25510, Gasu_16100, Gasu_07030, Gasu_01010, Gasu_63180, Gasu_55920, Gasu_54040, Gasu_50940, Gasu_50060, Gasu_45590, Gasu_32150, Gasu_25130, Gasu_21730, Gasu_15760, Gasu_15940, Gasu_14170, Gasu_06240, Gasu_01790, Gasu_57660, Gasu_53470, Gasu_53620, Gasu_52740, Gasu_50250, Gasu_36010, Gasu_34930, Gasu_24520, Gasu_19550, Gasu_12770, Gasu_61180, Gasu_59510, Gasu_54340, Gasu_53890, Gasu_48290, Gasu_48300, Gasu_45900, Gasu_45160, Gasu_35980, Gasu_33510, Gasu_32870, Gasu_26380, Gasu_24810, Gasu_22050, Gasu_21670, Gasu_19210, Gasu_17150, Gasu_09490, Gasu_06720, Gasu_04450, Gasu_06820, Gasu_03440, Gasu_04910
beta-Alanine metabolism, and Acetate-CoA ligase: Gasu_50070, Gasu_28170, Gasu_16100, Gasu_07030, Gasu_01010, Gasu_63180, Gasu_54040, Gasu_50060, Gasu_32150, Gasu_21730, Gasu_15760, Gasu_15940, Gasu_14170, Gasu_57660, Gasu_53470, Gasu_36010, Gasu_34930, Gasu_19550, Gasu_54340, Gasu_48290, Gasu_48300, Gasu_45900, Gasu_45160, Gasu_33510, Gasu_32870, Gasu_21670, Gasu_19210, Gasu_09490, Gasu_04910
beta-Alanine metabolism, and Acetate-CoA ligase: Gasu_28170, Gasu_16100, Gasu_07030, Gasu_01010, Gasu_63180, Gasu_54040, Gasu_32150, Gasu_21730, Gasu_15760, Gasu_15940, Gasu_53470, Gasu_36010, Gasu_19550, Gasu_54340, Gasu_48290, Gasu_48300, Gasu_45900, Gasu_33510, Gasu_32870, Gasu_21670, Gasu_19210, Gasu_04910
Acetate-CoA ligase, and beta-Alanine metabolism: Gasu_28170, Gasu_07030, Gasu_01010, Gasu_63180, Gasu_15940, Gasu_53470, Gasu_36010, Gasu_19550, Gasu_45900, Gasu_33510, Gasu_32870, Gasu_21670, Gasu_19210
Mixed, incl. Acyl-CoA oxidase, and Biotin-binding site: Gasu_53470, Gasu_36010, Gasu_19550, Gasu_32870, Gasu_21670
Acetate-CoA ligase, and Aldehyde dehydrogenase NAD(P)-dependent: Gasu_28170, Gasu_01010, Gasu_63180, Gasu_15940, Gasu_19210
Mixed, incl. 4-aminobutyrate aminotransferase, eukaryotic, and Decarboxylase: Gasu_16100, Gasu_54040, Gasu_32150, Gasu_54340, Gasu_48290, Gasu_48300
Formation of cytoplasmic translation initiation complex: Gasu_19990, Gasu_09810, Gasu_49330, Gasu_22270, Gasu_52990
Microbody lumen, and Biotin: Gasu_50060, Gasu_14170, Gasu_57660, Gasu_34930, Gasu_09490
Fatty acid degradation, and Fatty acid beta-oxidation: Gasu_38940, Gasu_25510, Gasu_55920, Gasu_50940, Gasu_45590, Gasu_25130, Gasu_06240, Gasu_01790, Gasu_53620, Gasu_52740, Gasu_50250, Gasu_24520, Gasu_12770, Gasu_61180, Gasu_59510, Gasu_53890, Gasu_35980, Gasu_26380, Gasu_24810, Gasu_22050, Gasu_17150, Gasu_06720, Gasu_04450, Gasu_06820, Gasu_03440
Mixed, incl. Fatty acid beta-oxidation, and Acyl-CoA dehydrogenase, conserved site: Gasu_38940, Gasu_55920, Gasu_50940, Gasu_45590, Gasu_25130, Gasu_06240, Gasu_53620, Gasu_52740, Gasu_50250, Gasu_24520, Gasu_12770, Gasu_61180, Gasu_59510, Gasu_53890, Gasu_26380, Gasu_24810, Gasu_22050, Gasu_17150, Gasu_04450, Gasu_06820
Fatty acid degradation, and Beta oxidation of butanoyl-CoA to acetyl-CoA: Gasu_55920, Gasu_50940, Gasu_45590, Gasu_25130, Gasu_06240, Gasu_52740, Gasu_50250, Gasu_59510, Gasu_26380, Gasu_22050, Gasu_17150
